Target: Ampd2
Organism: Rattus norvegicus (translated from human by orthology)
Identifier: Q02356
Protein name: AMP deaminase 2

Regulation collected from pathway and interaction resources:
- Atr acts on Ampd2 [SPIKE; PMID 18077418]
- Signalling regulators without a cited paper, each acts on Ampd2: A6J4J4 [SPIKE]
- Myc (Myc proto-oncogene protein) induces transcription of Ampd2 [DoRothEA-A, ENCODE-proximal, HOCOMOCO, HTRI, HTRIdb, JASPAR, RegNetwork, TRED, DoRothEA confidence A; PMID 12695333]
- Binding partners, no direction known: Ampd2 [HINT, HuRI; PMID 36563792]; Ccndbp1 [InnateDB, IntAct; PMID 25416956, 31515488]